Molybdopterin biosynthesis in Pseudomonas laurylsulfativorans

Class: Cofactor biosynthesis. Proteins placed by automatic annotation (unreviewed entries).

Member: molybdopterin synthase (EC 2.8.1.12). Genes: B0D71_19610 (A0A2S3VL63), B0D71_05100 (A0A2S3VW67)
  2 [molybdopterin-synthase sulfur-carrier protein]-C-terminal-Gly-aminoethanethioate + cyclic pyranopterin phosphate + H2O = molybdopterin + 2 [molybdopterin-synthase sulfur-carrier protein]-C-terminal Gly-Gly + 2 H(+) [RHEA:26333]
Member: molybdopterin molybdotransferase (EC 2.10.1.1). Genes: B0D71_28810 (A0A2S3VG03)
  adenylyl-molybdopterin + molybdate = Mo-molybdopterin + AMP + H(+) [RHEA:35047]
Member: GTP 3',8-cyclase (EC 4.1.99.22). Genes: moaA (B0D71_05090, A0A2S3VX24)
  GTP + AH2 + S-adenosyl-L-methionine = (8S)-3',8-cyclo-7,8-dihydroguanosine 5'-triphosphate + 5'-deoxyadenosine + L-methionine + A + H(+) [RHEA:49576]
Member: cyclic pyranopterin monophosphate synthase (EC 4.6.1.17). Genes: moaC (B0D71_19600, A0A2S3VL43)
  (8S)-3',8-cyclo-7,8-dihydroguanosine 5'-triphosphate = cyclic pyranopterin phosphate + diphosphate [RHEA:49580]
Other members. Genes: B0D71_28815 (A0A2S3VGH4)
